Organism: Gordonia oryzae. Proteins placed by automatic annotation (unreviewed entries).

Sub-pathway: 7,8-diaminononanoate from 8-amino-7-oxononanoate (SAM route)
Step 1 of 1: adenosylmethionine--8-amino-7-oxononanoate transaminase (EC 2.6.1.62). Genes: bioA (EF294_08320, A0A3N4GKV7)
  (8S)-8-amino-7-oxononanoate + S-adenosyl-L-methionine = S-adenosyl-4-methylsulfanyl-2-oxobutanoate + (7R,8S)-7,8-diammoniononanoate [RHEA:16861]

Sub-pathway: biotin from 7,8-diaminononanoate
Step 1 of 2: dethiobiotin synthase (EC 6.3.3.3). Genes: bioD (EF294_08330, A0A3N4HCC5)
  (7R,8S)-7,8-diammoniononanoate + CO2 + ATP = (4R,5S)-dethiobiotin + ADP + phosphate + 3 H(+) [RHEA:15805]
Step 2 of 2: biotin synthase (EC 2.8.1.6). Genes: bioB (EF294_08335, A0A3N4GMV6)
  (4R,5S)-dethiobiotin + (sulfur carrier)-SH + 2 reduced [2Fe-2S]-[ferredoxin] + 2 S-adenosyl-L-methionine = (sulfur carrier)-H + biotin + 2 5'-deoxyadenosine + 2 L-methionine + 2 oxidized [2Fe-2S]-[ferredoxin] [RHEA:22060]

Pathway: biotin biosynthesis (cofactor biosynthesis) in Gordonia oryzae.
